Organism: Maribacter algicola. Proteins placed by automatic annotation (unreviewed entries).

Member: molybdopterin molybdotransferase (EC 2.10.1.1). Genes: DZC72_14805 (A0A3R8Q3T3)
  adenylyl-molybdopterin + molybdate = Mo-molybdopterin + AMP + H(+) [RHEA:35047]
Member: GTP 3',8-cyclase (EC 4.1.99.22). Genes: moaA (DZC72_14830, A0A3R8PY24)
  GTP + AH2 + S-adenosyl-L-methionine = (8S)-3',8-cyclo-7,8-dihydroguanosine 5'-triphosphate + 5'-deoxyadenosine + L-methionine + A + H(+) [RHEA:49576]
Member: cyclic pyranopterin monophosphate synthase (EC 4.6.1.17). Genes: moaC (DZC72_14825, A0A3R8QZZ2)
  (8S)-3',8-cyclo-7,8-dihydroguanosine 5'-triphosphate = cyclic pyranopterin phosphate + diphosphate [RHEA:49580]
Other members. Genes: DZC72_14840 (A0A3R8RMT5)

Pathway: molybdopterin biosynthesis (cofactor biosynthesis) in Maribacter algicola.
